Organism: Sphingomonas lacunae. Proteins placed by automatic annotation (unreviewed entries).

Sub-pathway: N(2)-acetyl-L-ornithine from L-glutamate
Step 1 of 4: amino-acid N-acetyltransferase (EC 2.3.1.1); glutamate N-acetyltransferase (EC 2.3.1.35). Genes: argJ (GV829_11695, A0A6M4B0Z5)
  L-glutamate + acetyl-CoA = N-acetyl-L-glutamate + CoA + H(+) [RHEA:24292]
  N(2)-acetyl-L-ornithine + L-glutamate = N-acetyl-L-glutamate + L-ornithine [RHEA:15349]
Step 2 of 4: acetylglutamate kinase (EC 2.7.2.8). Genes: argB (GV829_06490, A0A6M4ASW4)
  N-acetyl-L-glutamate + ATP = N-acetyl-L-glutamyl 5-phosphate + ADP [RHEA:14629]
Step 3 of 4: N-acetyl-gamma-glutamyl-phosphate reductase (EC 1.2.1.38). Genes: argC (GV829_07710, A0A6M4AZ90)
  N-acetyl-L-glutamate 5-semialdehyde + phosphate + NADP(+) = N-acetyl-L-glutamyl 5-phosphate + NADPH + H(+) [RHEA:21588]
Step 4 of 4: acetylornithine transaminase (EC 2.6.1.11). Genes: argD (GV829_08680, A0A6M4ATZ8)
  N(2)-acetyl-L-ornithine + 2-oxoglutarate = N-acetyl-L-glutamate 5-semialdehyde + L-glutamate [RHEA:18049]

Sub-pathway: carbamoyl phosphate from bicarbonate
Step 1 of 1: carbamoyl-phosphate synthase (glutamine-hydrolyzing) (EC 6.3.5.5). Genes: carA (GV829_10360, A0A6M4AUL0)
  hydrogencarbonate + L-glutamine + 2 ATP + H2O = carbamoyl phosphate + L-glutamate + 2 ADP + phosphate + 2 H(+) [RHEA:18633]
  L-glutamine + H2O = L-glutamate + NH4(+) [RHEA:15889]
Step 1 of 1: carbamoyl-phosphate synthase (glutamine-hydrolyzing) (EC 6.3.5.5); carbamoyl-phosphate synthase (ammonia) (EC 6.3.4.16). Genes: carB (GV829_10365, A0A6M4AVR3)
  hydrogencarbonate + L-glutamine + 2 ATP + H2O = carbamoyl phosphate + L-glutamate + 2 ADP + phosphate + 2 H(+) [RHEA:18633]
  hydrogencarbonate + NH4(+) + 2 ATP = carbamoyl phosphate + 2 ADP + phosphate + 2 H(+) [RHEA:18029]

Sub-pathway: L-arginine from L-ornithine and carbamoyl phosphate
Step 2 of 3: argininosuccinate synthase (EC 6.3.4.5). Genes: argG (GV829_07420, A0A6M4AV60)
  L-citrulline + L-aspartate + ATP = 2-(N(omega)-L-arginino)succinate + AMP + diphosphate + H(+) [RHEA:10932]
Step 3 of 3: argininosuccinate lyase (EC 4.3.2.1). Genes: argH (GV829_13845, A0A6M4B2V6)
  2-(N(omega)-L-arginino)succinate = fumarate + L-arginine [RHEA:24020]

Pathway: L-arginine biosynthesis (amino-acid biosynthesis) in Sphingomonas lacunae.
